Protein processing in endoplasmic reticulum - Pontibacter actiniarum
KEGG pathway pact04141
Organism: Pontibacter actiniarum (Prokaryotes > Bacteria > Bacteroidota > Pontibacter)
The steps and any description are KEGG's general ones. This genome's genes are matched to them by orthology.
Only part of this genome's gene assignments is listed here.
Class: Genetic Information Processing > Folding, sorting and degradation

Genes
  CA264_19590: heat-shock protein Hsp20 [K13993]
